# Coenzyme metabolism > prenylquinone biosynthesis > ubiquinone biosynthesis > C-methyltransferase (COQ5)

Organism: Trifolium pratense
Source: MapMan bin assignment (PLAZA 5.0)

Genes assigned to this bin (1):
- TPR.G38676

Identifier: 7.8.3.3
Parent bin: Coenzyme metabolism > prenylquinone biosynthesis > ubiquinone biosynthesis
